L-valine biosynthesis in Frankia torreyi

Class: Amino-acid biosynthesis. Proteins placed by automatic annotation (unreviewed entries).

Sub-pathway: L-valine from pyruvate
Step 1 of 4: acetolactate synthase (EC 2.2.1.6). Genes: FF36_03662 (A0A0D8BDC4), FF36_03661 (A0A0D8BDM0)
  2 pyruvate + H(+) = (2S)-2-acetolactate + CO2 [RHEA:25249]
Step 2 of 4: ketol-acid reductoisomerase (NADP(+)) (EC 1.1.1.86); ketol-acid reductoisomerase [NAD(P)(+)] (EC 1.1.1.383). Genes: ilvC (FF36_03660, A0A0D8BCQ7)
  (2R)-2,3-dihydroxy-3-methylbutanoate + NADP(+) = (2S)-2-acetolactate + NADPH + H(+) [RHEA:22068]
  (2R,3R)-2,3-dihydroxy-3-methylpentanoate + NADP(+) = (S)-2-ethyl-2-hydroxy-3-oxobutanoate + NADPH + H(+) [RHEA:13493]
Step 3 of 4: dihydroxy-acid dehydratase (EC 4.2.1.9). Genes: ilvD (FF36_03021, A0A0D8BF10)
  (2R,3R)-2,3-dihydroxy-3-methylpentanoate = (S)-3-methyl-2-oxopentanoate + H2O [RHEA:27694]
  (2R)-2,3-dihydroxy-3-methylbutanoate = 3-methyl-2-oxobutanoate + H2O [RHEA:24809]
Step 4 of 4: branched-chain-amino-acid transaminase (EC 2.6.1.42). Genes: ilvE (FF36_03653, A0A0D8BCY8)
  L-isoleucine + 2-oxoglutarate = (S)-3-methyl-2-oxopentanoate + L-glutamate [RHEA:24801]
  L-leucine + 2-oxoglutarate = 4-methyl-2-oxopentanoate + L-glutamate [RHEA:18321]
  L-valine + 2-oxoglutarate = 3-methyl-2-oxobutanoate + L-glutamate [RHEA:24813]
